Protein lipoylation via endogenous pathway in Entomobacter blattae

Class: Protein modification. Proteins placed by automatic annotation (unreviewed entries).

Sub-pathway: protein N(6)-(lipoyl)lysine from octanoyl-[acyl-carrier-protein]
Step 1 of 2: lipoyl(octanoyl) transferase (EC 2.3.1.181). Genes: lipB (JGUZn3_19390, A0A7H1NTP1)
  octanoyl-[ACP] + L-lysyl-[protein] = N(6)-octanoyl-L-lysyl-[protein] + holo-[ACP] + H(+) [RHEA:17665]
Step 2 of 2: lipoyl synthase (EC 2.8.1.8). Genes: lipA (JGUZn3_14970, A0A7H1NSG0)
  [[Fe-S] cluster scaffold protein carrying a second [4Fe-4S](2+) cluster] + N(6)-octanoyl-L-lysyl-[protein] + 2 oxidized [2Fe-2S]-[ferredoxin] + 2 S-adenosyl-L-methionine + 4 H(+) = [[Fe-S] cluster scaffold protein] + N(6)-[(R)-dihydrolipoyl]-L-lysyl-[protein] + 4 Fe(3+) + 2 hydrogen sulfide + 2 5'-deoxyadenosine + 2 L-methionine + 2 reduced [2Fe-2S]-[ferredoxin] [RHEA:16585]
